Glycine, serine and threonine metabolism - Sphingomonas panacisoli
KEGG pathway spai00260
Organism: Sphingomonas panacisoli (Prokaryotes > Bacteria > Alphaproteobacteria > Sphingomonas)
Genes are placed on KEGG's reference pathway by orthology. The organism may not use every step.
Only part of this genome's gene assignments is listed here.
Class: Metabolism > Amino acid metabolism

Serine is derived from 3-phospho-D-glycerate, an intermediate of glycolysis, and glycine is derived from serine. Threonine is an essential amino acid, which animals cannot synthesize. In bacteria and plants, threonine is derived from aspartate.

Threonine biosynthesis, aspartate => homoserine => threonine (module M00018, complete in this genome):
1) L-Aspartate => 4-Phospho-L-aspartate. ATP + L-Aspartate <=> ADP + 4-Phospho-L-aspartate (R00480, EC 2.7.2.4). Catalysed by aspartate kinase: FPZ24_00580.
2) 4-Phospho-L-aspartate => L-Aspartate 4-semialdehyde. L-Aspartate 4-semialdehyde + Orthophosphate + NADP+ <=> 4-Phospho-L-aspartate + NADPH + H+ (R02291, EC 1.2.1.11). Catalysed by aspartate-semialdehyde dehydrogenase: FPZ24_07500.
3) L-Aspartate 4-semialdehyde <=> L-Homoserine. L-Homoserine + NAD+ <=> L-Aspartate 4-semialdehyde + NADH + H+ (R01773, EC 1.1.1.3). Catalysed by homoserine dehydrogenase: FPZ24_03690. Alternatively: L-Homoserine + NADP+ <=> L-Aspartate 4-semialdehyde + NADPH + H+ (R01775, EC 1.1.1.3). Catalysed by homoserine dehydrogenase: FPZ24_03690.
4) L-Homoserine => O-Phospho-L-homoserine. ATP + L-Homoserine <=> ADP + O-Phospho-L-homoserine (R01771, EC 2.7.1.39). Catalysed by homoserine kinase type II: thrB (FPZ24_02710).
5) O-Phospho-L-homoserine => L-Threonine. O-Phospho-L-homoserine + H2O <=> L-Threonine + Orthophosphate (R01466, EC 4.2.3.1). Catalysed by threonine synthase: FPZ24_00680, FPZ24_13340.

Serine biosynthesis, glycerate-3P => serine (module M00020, complete in this genome):
1) 3-Phospho-D-glycerate <=> 3-Phosphonooxypyruvate. 3-Phospho-D-glycerate + NAD+ <=> 3-Phosphonooxypyruvate + NADH + H+ (R01513, EC 1.1.1.95). Catalysed by D-3-phosphoglycerate dehydrogenase / 2-oxoglutarate reductase: FPZ24_15605.
2) 3-Phosphonooxypyruvate <=> O-Phospho-L-serine. O-Phospho-L-serine + 2-Oxoglutarate <=> 3-Phosphonooxypyruvate + L-Glutamate (R04173, EC 2.6.1.52). Catalysed by phosphoserine aminotransferase: FPZ24_15600.
3) O-Phospho-L-serine => L-Serine. O-Phospho-L-serine + H2O <=> L-Serine + Orthophosphate (R00582, EC 3.1.3.3). Catalysed by phosphoserine phosphatase: serB (FPZ24_07730).

Glycine cleavage system (module M00621, complete in this genome):
1) Glycine + Lipoylprotein <=> [Protein]-S8-aminomethyldihydrolipoyllysine + CO2 (R03425, EC 1.4.4.2). Catalysed by glycine cleavage system P protein (glycine dehydrogenase) subunit 1: FPZ24_02735; glycine cleavage system P protein (glycine dehydrogenase) subunit 2: FPZ24_02740.
2) [Protein]-S8-aminomethyldihydrolipoyllysine + Tetrahydrofolate <=> Dihydrolipoylprotein + 5,10-Methylenetetrahydrofolate + Ammonia (R04125, EC 2.1.2.10). Catalysed by glycine cleavage system T protein (aminomethyltransferase): gcvT (FPZ24_02725).
3) Dihydrolipoylprotein => Lipoylprotein. Dihydrolipoylprotein + NAD+ <=> Lipoylprotein + NADH + H+ (R03815, EC 1.8.1.4). Catalysed by dihydrolipoyl dehydrogenase: lpdA (FPZ24_05655), lpdA (FPZ24_14220).
4) From the substrate of step 2: Glycine + Tetrahydrofolate => Ammonia + 5,10-Methylenetetrahydrofolate. Glycine + Tetrahydrofolate + NAD+ <=> 5,10-Methylenetetrahydrofolate + Ammonia + CO2 + NADH + H+ (R01221, EC 1.4.1.27). Catalysed by glycine cleavage system P protein (glycine dehydrogenase) subunit 1: FPZ24_02735; glycine cleavage system P protein (glycine dehydrogenase) subunit 2: FPZ24_02740; dihydrolipoyl dehydrogenase: lpdA; glycine cleavage system T protein (aminomethyltransferase): gcvT; glycine cleavage system H protein: gcvH (FPZ24_02730).

Further reactions:
  Glycine <=> L-Serine. 5,10-Methylenetetrahydrofolate + Glycine + H2O <=> Tetrahydrofolate + L-Serine (R00945, EC 2.1.2.1). Catalysed by glycine hydroxymethyltransferase: FPZ24_16560.
  L-Serine => Pyruvate. L-Serine <=> Pyruvate + Ammonia (R00220, EC 4.3.1.19). Catalysed by threonine dehydratase: FPZ24_04150, FPZ24_09575.
  L-Threonine <=> Glycine. L-Threonine <=> Glycine + Acetaldehyde (R00751, EC 4.1.2.48). Catalysed by threonine aldolase: FPZ24_16935.
  Aminoacetone => Methylglyoxal. Aminoacetone + H2O + Oxygen <=> Methylglyoxal + Ammonia + Hydrogen peroxide (R02529, EC 1.4.3.4). Catalysed by monoamine oxidase: FPZ24_14360.
  Glycine => 5-Aminolevulinate. Succinyl-CoA + Glycine <=> 5-Aminolevulinate + CoA + CO2 (R00830, EC 2.3.1.37). Catalysed by 5-aminolevulinate synthase: hemA (FPZ24_16545).
  Glycine <=> L-Allothreonine. L-Allothreonine <=> Glycine + Acetaldehyde (R06171, EC 4.1.2.48). Catalysed by threonine aldolase: FPZ24_16935.
  L-Threonine => 2-Oxobutanoate. L-Threonine <=> 2-Oxobutanoate + Ammonia (R00996, EC 4.3.1.19). Catalysed by threonine dehydratase: FPZ24_04150, FPZ24_09575.
  L-Serine => Phosphatidylserine. CDP-diacylglycerol + L-Serine <=> CMP + Phosphatidylserine (R01800, EC 2.7.8.8). Catalysed by CDP-diacylglycerol---serine O-phosphatidyltransferase: FPZ24_08435.
  L-Serine => L-Tryptophan. L-Serine + Indoleglycerol phosphate <=> L-Tryptophan + D-Glyceraldehyde 3-phosphate + H2O (R02722, EC 4.2.1.20). Catalysed by tryptophan synthase alpha chain: FPZ24_07290; tryptophan synthase beta chain: trpB (FPZ24_07295).

Modules complete in this genome:
  Serine biosynthesis, glycerate-3P => serine (M00020)
  Threonine biosynthesis, aspartate => homoserine => threonine (M00018)
  Glycine cleavage system (M00621)
